Organism: Chlorocebus sabaeus
Source: Rat Genome Database Pathway Ontology annotations
Evidence codes: ISO sequence orthology

Genes annotated directly (28):
- GRB14 (growth factor receptor bound protein 14): ISO from PID; ISO PMID:17347799; ISO PMID:9748281
- SOCS1 (suppressor of cytokine signaling 1): ISO PMID:17010638
- SOCS6 (suppressor of cytokine signaling 6): ISO PMID:17010638
- PRKCA (protein kinase C alpha): ISO PMID:17347799
- PRKCG (protein kinase C gamma): ISO PMID:17347799
- PTPN11 (protein tyrosine phosphatase non-receptor type 11): ISO from PID; ISO PMID:12891559
- HRAS (HRas proto-oncogene, GTPase): ISO from PID; ISO from SMPDB
- GRB10 (growth factor receptor bound protein 10): ISO from PID; ISO PMID:17347799
- SHC1 (SHC adaptor protein 1): ISO from PID; ISO from SMPDB; ISO PMID:17347799
- ENPP1 (ectonucleotide pyrophosphatase/phosphodiesterase 1): ISO PMID:17347799
- AKT1 (AKT serine/threonine kinase 1): ISO from PID; ISO from SMPDB
- PTPRF (protein tyrosine phosphatase receptor type F): ISO PMID:17347799; ISO PMID:7711057
- SOCS3 (suppressor of cytokine signaling 3): ISO PMID:17010638
- SH2B2 (SH2B adaptor protein 2): ISO from PID; ISO PMID:17347799
- GRB2 (growth factor receptor bound protein 2): ISO from PID; ISO from SMPDB; ISO PMID:12891559
- IRS1 (insulin receptor substrate 1): ISO from PID; ISO from SMPDB; ISO PMID:12850498; 1 more
- PRKCB (protein kinase C beta): ISO PMID:17347799
- IRS2 (insulin receptor substrate 2): ISO from SMPDB; ISO PMID:12850498; ISO PMID:23055040
- PRKCQ (protein kinase C theta): ISO PMID:17347799
- SOS1 (SOS Ras/Rac guanine nucleotide exchange factor 1): ISO from PID; ISO from SMPDB; ISO PMID:12891559
- PDPK1 (3-phosphoinositide dependent protein kinase 1): ISO from PID; ISO from SMPDB
- INS (insulin): ISO from PID; ISO from SMPDB; ISO PMID:17347799
- SOS2 (SOS Ras/Rho guanine nucleotide exchange factor 2): ISO PMID:12891559
- PIK3R1 (phosphoinositide-3-kinase regulatory subunit 1): ISO from PID; ISO PMID:12891559
- SOCS7 (suppressor of cytokine signaling 7): ISO PMID:17010638
- PTPN1 (protein tyrosine phosphatase non-receptor type 1): ISO from PID; ISO PMID:12850498; ISO PMID:17347799
- INSR (insulin receptor): ISO from PID; ISO from SMPDB; ISO PMID:12850498; 1 more
- IRS4 (insulin receptor substrate 4): ISO PMID:23055040

Genes annotated directly: ISO from PID (29):
- EXOC1 (exocyst complex component 1)
- EXOC4 (exocyst complex component 4)
- CBL (Cbl proto-oncogene)
- EXOC7 (exocyst complex component 7)
- RPS6KB1 (ribosomal protein S6 kinase B1)
- NCK2 (NCK adaptor protein 2)
- PIK3CA (phosphatidylinositol-4,5-bisphosphate 3-kinase catalytic subunit alpha)
- CAV1 (caveolin 1)
- PRKCZ (protein kinase C zeta)
- AKT2 (AKT serine/threonine kinase 2)
- INPP5D (inositol polyphosphate-5-phosphatase D)
- PTPRA (protein tyrosine phosphatase receptor type A)
- EIF4EBP1 (eukaryotic translation initiation factor 4E binding protein 1)
- EXOC2 (exocyst complex component 2)
- RAPGEF1 (Rap guanine nucleotide exchange factor 1)
- RASA1 (RAS p21 protein activator 1)
- RHOQ (ras homolog family member Q)
- EXOC5 (exocyst complex component 5)
- PRKCI (protein kinase C iota)
- FOXO3 (forkhead box O3)
- PARD6A (par-6 family cell polarity regulator alpha)
- NCK1 (NCK adaptor protein 1)
- LOC103240340 (serine/threonine-protein kinase Sgk1)
- EXOC3 (exocyst complex component 3)
- EXOC6 (exocyst complex component 6)
- TRIP10 (thyroid hormone receptor interactor 10)
- F2RL2 (coagulation factor II thrombin receptor like 2)
- DOK1 (docking protein 1)
- SORBS1 (sorbin and SH3 domain containing 1)

Genes annotated directly: ISO from SMPDB (7):
- SLC2A4 (solute carrier family 2 member 4)
- MAPK1 (mitogen-activated protein kinase 1)
- MAP2K1 (mitogen-activated protein kinase kinase 1)
- PIK3CG (phosphatidylinositol-4,5-bisphosphate 3-kinase catalytic subunit gamma)
- PIK3R6 (phosphoinositide-3-kinase regulatory subunit 6)
- RAF1 (Raf-1 proto-oncogene, serine/threonine kinase)
- MAP2K2 (mitogen-activated protein kinase kinase 2)

Pathway: insulin signaling pathway
Insulin, the peptide hormone secreted by pancreatic beta cells, plays essential roles in glucose and energy homeostasis. Insulin signaling activates two main intracellular pathways to regulate carbohydrate and fat metabolism and to prompt glucose absorption in insulin sensitive tissues such as skeletal muscle and adipocytes. Deregulation of the pathway has been associated with a number of conditions, primarily diabetes.
Identifier: PW:0000143
Parent terms: is a peptide and protein hormone signaling pathway; part of energy homeostasis pathway; part of glucose homeostasis pathway
Child terms with annotated genes: altered insulin signaling pathway (2)
